Organism: Brassica oleracea
Source: PlantRegMap

Genes with the motif in their promoter (636):
LOC106292509, LOC106292581, LOC106292690, LOC106292827, LOC106293060, LOC106293109, LOC106293133, LOC106293308, LOC106293430, LOC106293457, LOC106293702, LOC106293893, LOC106294084, LOC106294120, LOC106294208, LOC106294234, LOC106294394, LOC106294589, LOC106294611, LOC106294688, LOC106294714, LOC106294766, LOC106294780, LOC106294833, LOC106294834,
LOC106295189, LOC106295211, LOC106295221, LOC106295223, LOC106295258, LOC106295266, LOC106295376, LOC106295526, LOC106295632, LOC106295721, LOC106295726, LOC106295855, LOC106295869, LOC106295895, LOC106295906, LOC106296168, LOC106296182, LOC106296445, LOC106296488, LOC106296542, LOC106296566, LOC106296826, LOC106297058, LOC106297063, LOC106297080,
LOC106297083, LOC106297134, LOC106297140, LOC106297141, LOC106297152, LOC106297466, LOC106297633, LOC106297914, LOC106297997, LOC106298112, LOC106298498, LOC106298550, LOC106298660, LOC106298663, LOC106298822, LOC106298836, LOC106298876, LOC106298935, LOC106299037, LOC106299111, LOC106299163, LOC106299192, LOC106299226, LOC106299254, LOC106299313,
LOC106299337, LOC106299358, LOC106299451, LOC106299499, LOC106299524, LOC106299561, LOC106299581, LOC106299695, LOC106299834, LOC106299915, LOC106299938, LOC106300058, LOC106300076, LOC106300081, LOC106300140, LOC106300162, LOC106300164, LOC106300165, LOC106300190, LOC106300266, LOC106300459, LOC106300570, LOC106300667, LOC106300716, LOC106300784,
LOC106300791, LOC106300795, LOC106300854, LOC106300855, LOC106300910, LOC106300919, LOC106301083, LOC106301136, LOC106301374, LOC106301414, LOC106301499, LOC106301530, LOC106301629, LOC106301657, LOC106301722, LOC106301735, LOC106301756, LOC106301930, LOC106302019, LOC106302138, LOC106302619, LOC106302688, LOC106302784, LOC106302897, LOC106302947,
LOC106303041, LOC106303135, LOC106303149, LOC106303258, LOC106303279, LOC106303521, LOC106303553, LOC106303636, LOC106303663, LOC106303724, LOC106303771, LOC106303810, LOC106303827, LOC106303863, LOC106304136, LOC106304274, LOC106304340, LOC106304369, LOC106304608, LOC106304627, LOC106304665, LOC106304684, LOC106304735, LOC106304831, LOC106305010,
LOC106305092, LOC106305185, LOC106305666, LOC106305822, LOC106305899, LOC106305948, LOC106306060, LOC106306164, LOC106306166, LOC106306221, LOC106306429, LOC106306513, LOC106306516, LOC106306667, LOC106306685, LOC106306786, LOC106306821, LOC106306854, LOC106306927, LOC106306945, LOC106307010, LOC106307068, LOC106307184, LOC106307477, LOC106307500,
LOC106307546, LOC106307577, LOC106307604, LOC106307630, LOC106307700, LOC106307768, LOC106307856, LOC106307908, LOC106307961, LOC106308141, LOC106308144, LOC106308148, LOC106308149, LOC106308181, LOC106308207, LOC106308234, LOC106308259, LOC106308262, LOC106308343, LOC106308365, LOC106308378, LOC106308502, LOC106308523, LOC106308656, LOC106308792,
LOC106308797, LOC106308811, LOC106308887, LOC106309106, LOC106309480, LOC106309517, LOC106309540, LOC106309651, LOC106309695, LOC106309906, LOC106310031, LOC106310282, LOC106310399, LOC106310400, LOC106310404, LOC106310542, LOC106310557, LOC106310842, LOC106310878, LOC106310902, LOC106310947, LOC106310959, LOC106311198, LOC106311199, LOC106311461,
LOC106311600, LOC106311735, LOC106311755, LOC106311763, LOC106311850, LOC106311911, LOC106311949, LOC106312034, LOC106312049, LOC106312083, LOC106312267, LOC106312394, LOC106312415, LOC106312418, LOC106312441, LOC106312457, LOC106312507, LOC106312517, LOC106312518, LOC106312546, LOC106312558, LOC106312739, LOC106312802, LOC106312829, LOC106312933,
LOC106312960, LOC106312965, LOC106312983, LOC106313334, LOC106313394, LOC106313406, LOC106313471, LOC106313578, LOC106313583, LOC106313593, LOC106313626, LOC106313943, LOC106314108, LOC106314117, LOC106314297, LOC106314354, LOC106314612, LOC106314633, LOC106314695, LOC106314742, LOC106314773, LOC106314816, LOC106315078, LOC106315132, LOC106315198,
LOC106315308, LOC106315590, LOC106315670, LOC106315695, LOC106315822, LOC106315900, LOC106315947, LOC106316190, LOC106316317, LOC106316521, LOC106316586, LOC106316739, LOC106316830, LOC106316831, LOC106316900, LOC106316917, LOC106316968, LOC106317074, LOC106317163, LOC106317272, LOC106317409, LOC106317517, LOC106317654, LOC106317695, LOC106317713,
LOC106317715, LOC106317803, LOC106317847, LOC106317893, LOC106317895, LOC106317925, LOC106317926, LOC106317928, LOC106317945, LOC106318004, LOC106318389, LOC106318408, LOC106318519, LOC106318681, LOC106318738, LOC106318804, LOC106318828, LOC106318830, LOC106318844, LOC106318852, LOC106319013, LOC106319019, LOC106319025, LOC106319258, LOC106319260,
LOC106319287, LOC106319292, LOC106319391, LOC106319418, LOC106319437, LOC106319513, LOC106319514, LOC106319632, LOC106319737, LOC106319855, LOC106319931, LOC106319951, LOC106320023, LOC106320038, LOC106320050, LOC106320071, LOC106320084, LOC106320106, LOC106320375, LOC106320455, LOC106320534, LOC106320693, LOC106320727, LOC106320881, LOC106320940,
LOC106320944, LOC106321012, LOC106321044, LOC106321113, LOC106321233, LOC106321234, LOC106321425, LOC106321497, LOC106321522, LOC106321573, LOC106321713, LOC106321809, LOC106321975, LOC106322057, LOC106322542, LOC106322862, LOC106322874, LOC106322926, LOC106322928, LOC106323070, LOC106323102, LOC106323152, LOC106323178, LOC106323379, LOC106323408,
LOC106323544, LOC106323580, LOC106323733, LOC106323815, LOC106323941, LOC106324114, LOC106324143, LOC106324189, LOC106324334, LOC106324337, LOC106324370, LOC106324482, LOC106324523, LOC106324549, LOC106324649, LOC106324789, LOC106325534, LOC106325681, LOC106325786, LOC106325884, LOC106326030, LOC106326083, LOC106326248, LOC106326305, LOC106326331,
LOC106326361, LOC106326407, LOC106326475, LOC106326482, LOC106326562, LOC106326594, LOC106326718, LOC106326728, LOC106326896, LOC106326959, LOC106327017, LOC106327061, LOC106327087, LOC106327100, LOC106327105, LOC106327207, LOC106327232, LOC106327317, LOC106327363, LOC106327560, LOC106327575, LOC106327646, LOC106327726, LOC106327815, LOC106327839,
LOC106328028, LOC106328029, LOC106328041, LOC106328046, LOC106328093, LOC106328214, LOC106328258, LOC106328358, LOC106328499, LOC106328605, LOC106328725, LOC106328972, LOC106329043, LOC106329049, LOC106329059, LOC106329175, LOC106329298, LOC106329411, LOC106329547, LOC106329713, LOC106329741, LOC106329783, LOC106329891, LOC106329933, LOC106329992,
LOC106330021, LOC106330026, LOC106330041, LOC106330200, LOC106330279, LOC106330301, LOC106330328, LOC106330354, LOC106330413, LOC106330440, LOC106330454, LOC106330552, LOC106330758, LOC106330789, LOC106330848, LOC106330890, LOC106330957, LOC106330963, LOC106331014, LOC106331088, LOC106331094, LOC106331310, LOC106331361, LOC106331389, LOC106331530,
LOC106331534, LOC106331579, LOC106331933, LOC106331949, LOC106331972, LOC106332081, LOC106332411, LOC106332430, LOC106332448, LOC106332496, LOC106332633, LOC106332849, LOC106332941, LOC106333037, LOC106333350, LOC106333399, LOC106333540, LOC106333739, LOC106333808, LOC106333828, LOC106333834, LOC106333940, LOC106334020, LOC106334110, LOC106334145,
LOC106334272, LOC106334324, LOC106334508, LOC106334511, LOC106334566, LOC106334706, LOC106334984, LOC106334994, LOC106335100, LOC106335167, LOC106335359, LOC106335406, LOC106335466, LOC106335475, LOC106335673, LOC106335851, LOC106335888, LOC106335919, LOC106336073, LOC106336152, LOC106336197, LOC106336316, LOC106336329, LOC106336411, LOC106336570,
LOC106336751, LOC106336840, LOC106336841, LOC106336870, LOC106336920, LOC106336946, LOC106337010, LOC106337161, LOC106337317, LOC106337414, LOC106337507, LOC106337764, LOC106337846, LOC106337915, LOC106337992, LOC106338002, LOC106338043, LOC106338151, LOC106338194, LOC106338222, LOC106338256, LOC106338288, LOC106338323, LOC106338416, LOC106338457,
LOC106339003, LOC106339124, LOC106339187, LOC106339347, LOC106339467, LOC106339536, LOC106339603, LOC106339734, LOC106339747, LOC106339925, LOC106339957, LOC106339978, LOC106340112, LOC106340115, LOC106340454, LOC106340477, LOC106340497, LOC106340637, LOC106340668, LOC106340756, LOC106340949, LOC106340966, LOC106341069, LOC106341206, LOC106341207,
LOC106341215, LOC106341284, LOC106341451, LOC106341452, LOC106341514, LOC106341593, LOC106341686, LOC106341687, LOC106341921, LOC106342080, LOC106342267, LOC106342357, LOC106342358, LOC106342362, LOC106342365, LOC106342383, LOC106342573, LOC106342667, LOC106342765, LOC106342860, LOC106342882, LOC106343133, LOC106343267, LOC106343288, LOC106343392,
LOC106343399, LOC106343430, LOC106343431, LOC106343505, LOC106343508, LOC106343556, LOC106343586, LOC106343760, LOC106343873, LOC106343905, LOC106343988, LOC106343995, LOC106343999, LOC106344026, LOC106344161, LOC106344294, LOC106344362, LOC106344390, LOC106344442, LOC106344622, LOC106344923, LOC106345098, nad4, nad4L, orf125,
TRNAA-AGC, TRNAE-UUC, TRNAG-GCC, TRNAH-GUG, TRNAI-AAU, TRNAK-UUU, TRNAL-UAG, TRNAP-CGG, TRNAP-UGG, TRNAQ-UUG, TRNAT-CGU

Regulon: LOC106339785 targets
